# Mismatch repair - Solidesulfovibrio magneticus
KEGG pathway dma03430
Organism: Solidesulfovibrio magneticus (Prokaryotes > Bacteria > Thermodesulfobacteriota > Solidesulfovibrio)
Projected from a reference pathway through KEGG orthologs, so not all of it need apply to this organism.
Class: Genetic Information Processing > Replication and repair

## Genes
- ligA (DMR_23630): NAD-dependent DNA ligase [K01972; EC 6.5.1.2]
- dnaE (DMR_13640): DNA polymerase III alpha subunit [K02337; EC 2.7.7.7]
- dnaN (DMR_00020): DNA polymerase III beta subunit [K02338; EC 2.7.7.7]
- DMR_44680: hypothetical protein [K02340; EC 2.7.7.7]
- holB (DMR_02800): putative DNA polymerase III delta' subunit [K02341; EC 2.7.7.7]
- dnaQ (DMR_19780): DNA polymerase III epsilon subunit [K02342; EC 2.7.7.7]
- dnaX (DMR_25310): DNA polymerase III gamma and tau subunit [K02343; EC 2.7.7.7]
- ssb (DMR_12740): single-strand binding protein [K03111]
- ssb (DMR_41930): putative single-strand binding protein [K03111]
- mutS (DMR_21300): DNA mismatch repair protein MutS [K03555]
- mutL (DMR_17640): DNA mismatch repair protein MutL [K03572]
- xseA (DMR_24350): exodeoxyribonuclease VII large subunit [K03601; EC 3.1.11.6]
- xseB (DMR_24340): exodeoxyribonuclease VII small subunit [K03602; EC 3.1.11.6]
- DMR_07030: ATP-dependent DNA helicase [K03657; EC 5.6.2.4]
- DMR_18370: ATP-dependent DNA helicase [K03657; EC 5.6.2.4]
- DMR_27340: ATP-dependent DNA helicase [K03657; EC 5.6.2.4]
- DMR_41650: ATP-dependent DNA helicase [K03657; EC 5.6.2.4]
- DMR_41900: ATP-dependent DNA helicase [K03657; EC 5.6.2.4]
- DMR_20680: DNA mismatch repair protein MutS2 [K07456]
- recJ (DMR_32890): single-stranded-DNA-specific exonuclease [K07462; EC 3.1.-.-]
